spermidine biosynthesis I

Organism: Micromonas pusilla CCMP1545
Source: MpusillaCyc enzyme list, placed on PMN pathways by enzyme name (computationally predicted pathway/genome database)

Reactions in order:
1. S-adenosyl-L-methionine + H+ => S-adenosyl 3-(methylsulfanyl)propylamine + CO2 (EC 4.1.1.50; SAMDECARB-RXN)
   enzyme: S-adenosylmethionine decarboxylase, encoded by MICPUC2.EUGENE.0000031004
2. putrescine + S-adenosyl 3-(methylsulfanyl)propylamine => H+ + spermidine + S-methyl-5'-thioadenosine (EC 2.5.1.16; SPERMIDINESYN-RXN)
   enzyme: spermidine synthase, encoded by PM.C_100098

Genes (2): MICPUC2.EUGENE.0000031004, PM.C_100098

Identifier: BSUBPOLYAMSYN-PWY
Synonyms: arginine degradation to spermidine; spermidine biosynthesis
Pathway class: Spermidine Biosynthesis
Part of: L-methionine salvage cycle I (bacteria and plants); superpathway of polyamine biosynthesis II; superpathway of polyamine biosynthesis
Linked pathways: putrescine -> putrescine biosynthesis I -> putrescine biosynthesis III; S-adenosyl-L-methionine -> S-adenosyl-L-methionine biosynthesis
Evidence in the reference record: experimental

Summary (from the reference record of this pathway):
General Information: The polyamines (the most common of which are putrescine, spermidine and spermine) are a group of positively charged organic polycations that are involved in many biological processes, including binding to nucleic acids, stabilizing membranes, and stimulating several enzymes. In plants, polyamines have been involved in senescence and morphogenesis [PMID 11537482]. Their specific molecular functions in vivo are however not yet fully understood. putrescine and spermidine are found in all life forms, and spermine is found mostly in eukaryotes. spermidine is formed by the addition of a propylamine moiety to putrescine, catalyzed by an aminopropyltransferase termed spermidine synthase. The propylamine group is transferred from S-adenosyl 3-(methylthio)propylamine, which is produced by the action of the pyruvoyl-containing enzyme adenosylmethionine decarboxylase. The other product of the aminopropyltransferase reaction is S-methyl-5'-thioadenosine (MTA), which is recycled back to L-methionine.
